MapMan bin: Lipid metabolism > glycerolipid biosynthesis > phosphatidylcholine > choline homeostasis
Species: Phyllostachys edulis
Database: MapMan bin assignment (PLAZA 5.0)
Identifier: 5.2.5.5
Parent bin: Lipid metabolism > glycerolipid biosynthesis > phosphatidylcholine
Child terms with annotated genes: Lipid metabolism > glycerolipid biosynthesis > phosphatidylcholine > choline homeostasis > phosphocholine phosphatase (12); Lipid metabolism > glycerolipid biosynthesis > phosphatidylcholine > choline homeostasis > choline kinase (4)

Lipid metabolism > glycerolipid biosynthesis > phosphatidylcholine > choline homeostasis > phosphocholine phosphatase (12):
- PH02Gene14938
- PH02Gene49179
- PH02Gene46522
- PH02Gene30462
- PH02Gene06301
- PH02Gene25355
- PH02Gene05331
- PH02Gene45537
- PH02Gene06300
- PH02Gene27440
- PH02Gene06299
- PH02Gene45307

Lipid metabolism > glycerolipid biosynthesis > phosphatidylcholine > choline homeostasis > choline kinase (4):
PH02Gene05039 PH02Gene21455 PH02Gene24899 PH02Gene27426
